Purine and Pyrimidine Biosynthesis in Gordonia paraffinivorans NBRC 108238
Subsystem of EMBL GEMs Gordonia paraffinivorans NBRC 108238, a genome-scale metabolic model of Gordonia paraffinivorans NBRC 108238. It holds 22 reactions and 24 genes.
The model file names no subsystems; reactions are grouped by the subsystem or pathway that their identifiers have in BiGG, VMH, KEGG or MetaCyc, so a group may be only a fragment of its pathway.

reaction | equation | compartment | EC | gene rule | PMID
Adenylosuccinate synthase | L-Aspartate + GTP + IMP → N6-(1,2-Dicarboxyethyl)-AMP + GDP + 2 H+ + Phosphate | cytosol | 6.3.4.4 | WP_006900415.1 | -
Adenylsuccinate lyase | N6-(1,2-Dicarboxyethyl)-AMP ⇌ AMP + Fumarate | cytosol | 4.3.2.2 | WP_006902432.1 | -
Adenylosuccinate lyase | (S)-2-[5-Amino-1-(5-phospho-D-ribosyl)imidazole-4-carboxamido]succinate ⇌ 5-Amino-1-(5-Phospho-D-ribosyl)imidazole-4-carboxamide + Fumarate | cytosol | 4.3.2.2 | WP_006902432.1 | -
Phosphoribosylaminoimidazolecarboxamide formyltransferase | 10-Formyltetrahydrofolate + 5-Amino-1-(5-Phospho-D-ribosyl)imidazole-4-carboxamide ⇌ 5-Formamido-1-(5-phospho-D-ribosyl)imidazole-4-carboxamide + 5,6,7,8-Tetrahydrofolate | cytosol | 2.1.2.3 | purH | -
IMP cyclohydrolase | H2O + IMP ⇌ 5-Formamido-1-(5-phospho-D-ribosyl)imidazole-4-carboxamide | cytosol | 3.5.4.10 | purH | -
Phosphoribosylglycinamide formyltransferase | 10-Formyltetrahydrofolate + N1-(5-Phospho-D-ribosyl)glycinamide ⇌ N2-Formyl-N1-(5-phospho-D-ribosyl)glycinamide + H+ + 5,6,7,8-Tetrahydrofolate | cytosol | 2.1.2.2 | purN | -
Phosphoribosylformylglycinamidine synthase | ATP + N2-Formyl-N1-(5-phospho-D-ribosyl)glycinamide + L-Glutamine + H2O → ADP + 2-(Formamido)-N1-(5-phospho-D-ribosyl)acetamidine + L-Glutamate + H+ + Phosphate | cytosol | 6.3.5.3 | WP_006898922.1 and WP_040526301.1 | -
Phosphoribosylaminoimidazole synthase | ATP + 2-(Formamido)-N1-(5-phospho-D-ribosyl)acetamidine → ADP + 5-amino-1-(5-phospho-D-ribosyl)imidazole + 2 H+ + Phosphate | cytosol | 6.3.3.1 | purM | -
Aspartate carbamoyltransferase | L-Aspartate + Carbamoyl phosphate → N-Carbamoyl-L-aspartate + H+ + Phosphate | cytosol | 2.1.3.2 | WP_006902225.1 | -
Dihydroorotase | (S)-Dihydroorotate + H2O ⇌ N-Carbamoyl-L-aspartate + H+ | cytosol | 3.5.2.3 | WP_006902226.1 | -
CTP synthase (glutamine) | ATP + L-Glutamine + H2O + UTP → ADP + CTP + L-Glutamate + 2 H+ + Phosphate | cytosol | 6.3.4.2 | pyrG | -
Dihydoorotic acid dehydrogenase (quinone8) | (S)-Dihydroorotate + Ubiquinone-8 → Orotate + Ubiquinol-8 | cytosol | - | WP_006899465.1 | -
Orotate phosphoribosyltransferase | Orotidine 5'-phosphate + Diphosphate ⇌ Orotate + 5-Phospho-alpha-D-ribose 1-diphosphate | cytosol | 2.4.2.10 | E1P53_RS09265 | -
Glutamine phosphoribosyldiphosphate amidotransferase | L-Glutamine + H2O + 5-Phospho-alpha-D-ribose 1-diphosphate → L-Glutamate + Diphosphate + 5-Phospho-beta-D-ribosylamine | cytosol | 2.4.2.14 | WP_006899010.1 or hisH | -
Phosphoribosylglycinamide synthase | ATP + Glycine + 5-Phospho-beta-D-ribosylamine ⇌ ADP + N1-(5-Phospho-D-ribosyl)glycinamide + H+ + Phosphate | cytosol | 6.3.4.13 | WP_040527568.1 | -
GAR transformylase-T | ATP + Formate + N1-(5-Phospho-D-ribosyl)glycinamide → ADP + N2-Formyl-N1-(5-phospho-D-ribosyl)glycinamide + H+ + Phosphate | cytosol | 2.1.2.- | WP_006902585.1 | -
Dihydroorotic acid (menaquinone-8) | (S)-Dihydroorotate + Menaquinone 8 → Menaquinol 8 + Orotate | cytosol | - | WP_006899465.1 | -
IMP dehydrogenase | H2O + IMP + NAD+ → H+ + NADH + Xanthosine 5'-phosphate | cytosol | 1.1.1.205 | WP_006900045.1 and WP_006900555.1 and E1P53_RS19380 | -
GMP synthase | ATP + Ammonium + Xanthosine 5'-phosphate → AMP + GMP + 2 H+ + Diphosphate | cytosol | 6.3.5.2 | WP_006900007.1 or WP_006900357.1 | -
GMP synthase | ATP + L-Glutamine + H2O + Xanthosine 5'-phosphate → AMP + L-Glutamate + GMP + 2 H+ + Diphosphate | cytosol | 6.3.5.2 | WP_006900007.1 or WP_006900357.1 or WP_040526636.1 | -
Orotidine-5'-phosphate decarboxylase | H+ + Orotidine 5'-phosphate → CO2 + UMP | cytosol | 4.1.1.23 | WP_006902230.1 | -
Phosphoribosylaminoimidazolesuccinocarboxamide synthase | 5-amino-1-(5-phospho-D-ribosyl)imidazole-4-carboxylate + L-Aspartate + ATP → (S)-2-[5-Amino-1-(5-phospho-D-ribosyl)imidazole-4-carboxamido]succinate + ADP + H+ + Phosphate | cytosol | 6.3.2.6 | WP_006902435.1 | -

Genes: WP_006902432.1, WP_006900415.1, purH, WP_006902225.1, pyrG, WP_006899465.1, WP_006902226.1, purN, WP_006902585.1, WP_006899010.1, hisH, WP_006900007.1, WP_006900357.1, WP_040526636.1, WP_006900045.1, WP_006900555.1, E1P53_RS19380, WP_006902230.1, E1P53_RS09265, WP_040527568.1, purM, WP_006902435.1, WP_006898922.1, WP_040526301.1